A KEGG organism pathway
Organism: Bacterioplanes sanyensis (Prokaryotes > Bacteria > other Gammaproteobacteria > Bacterioplanes)
Genes are placed on KEGG's reference pathway by orthology. The organism may not use every step.

Reactions
1-Hydroxymethylnaphthalene => 1-Naphthaldehyde. 1-Hydroxymethylnaphthalene + NAD+ <=> 1-Naphthaldehyde + NADH + H+ (R06917, EC 1.1.1.1). Catalysed by S-(hydroxymethyl)glutathione dehydrogenase / alcohol dehydrogenase: CHH28_16520; alcohol dehydrogenase: CHH28_05650.
(2-Naphthyl)methanol => 2-Naphthaldehyde. (2-Naphthyl)methanol + NAD+ <=> 2-Naphthaldehyde + NADH + H+ (R06927, EC 1.1.1.1). Catalysed by S-(hydroxymethyl)glutathione dehydrogenase / alcohol dehydrogenase: CHH28_16520; alcohol dehydrogenase: CHH28_05650.

Name of this pathway: Naphthalene degradation - Bacterioplanes sanyensis
KEGG pathway bsan00626
Class: Metabolism > Xenobiotics biodegradation and metabolism
